Phytocassane biosynthesis

Organism: Papaver somniferum
Source: Plant Reactome R-PSO-1119583; GO: diterpene phytoalexin biosynthetic process (GO:0051502)

Inferred computationally, by protein orthology, from the curated rice pathway; names of forms and residue numbers follow that pathway's proteins.

Part of: Secondary metabolism

Steps:

(1) ent-copalyl diphosphate->ent-cassa-12,15-diene+diphosphate
Reaction: ent-copalyl diphosphate => ent-cassa-12,15-diene + PPi
Location: cytosol
Catalyst: C5167_019030, ent-cassa-12,15-diene synthase activity (EC 4.2.3.28)
Where:
  ent-copalyl diphosphate = 5beta,9alpha,10alpha-labda-8(20),13-dien-15-yl diphosphate

Participating genes (1): C5167_019030